Redox homeostasis > thiol-based redox regulation > thioredoxin activities > X-type thioredoxin
Solanum tuberosum, MapMan bin assignment (PLAZA 5.0)

Identifier: 10.4.3.4
Parent bin: Redox homeostasis > thiol-based redox regulation > thioredoxin activities

Genes assigned to this bin (1):
- LOC102605867 (thioredoxin X, chloroplastic)
